# Akr1c6
Organism: Mus musculus (translated from human by orthology)
Identifier: P70694
Protein name: Estradiol 17 beta-dehydrogenase 5

Regulation collected from pathway and interaction resources:
1. Hnf4a (Hepatocyte nuclear factor 4-alpha) acts on Akr1c6 [SPIKE; PMID 11284743, 12220531]
2. Hnf4g acts on Akr1c6 [SPIKE; PMID 11284743, 12220531]
3. Nfe2l2 (Nuclear factor erythroid 2-related factor 2) acts on Akr1c6 [SPIKE; PMID 16478829]
4. Hnf4a (Hepatocyte nuclear factor 4-alpha) induces transcription of Akr1c6 [DoRothEA-A, GEREDB, HOCOMOCO, HTRI, HTRIdb, ORegAnno, PAZAR, SIGNOR, TFactS, TRRUST, DoRothEA confidence A; PMID 11284743, 12220531, 2044952]
5. Hnf4g induces transcription of Akr1c6 [DoRothEA-A, GEREDB, HOCOMOCO, HTRI, HTRIdb, SIGNOR, TFactS, TFe, TRRUST, DoRothEA confidence A; PMID 11284743, 12220531, 2044952]
6. Hnf1b (Hepatocyte nuclear factor 1-beta) induces transcription of Akr1c6 [ExTRI, SIGNOR; PMID 12220531, 2044952]
7. E2f4 (Transcription factor E2F4) regulates transcription of Akr1c6 [HTRIdb; PMID 17531812]
8. Nfe2l2 (Nuclear factor erythroid 2-related factor 2) induces transcription of Akr1c6 [KEGG-MEDICUS, PAZAR, DoRothEA confidence D; PMID 16478829]
9. Nr1h3 (Oxysterols receptor LXR-alpha) induces transcription of Akr1c6 [ExTRI, HOCOMOCO, HTRI, HTRIdb, DoRothEA confidence C; PMID 18024509]
10. Binding partners, no direction known: Akr1c6 [HINT, HPRD; PMID 11514561, 26362498]; Ptpn3 [HuRI, IntAct; PMID 25416956, 32296183]